Type X secretion system in Olivibacter SDN3

Genome GCF_014334135.1 (Bacteroidota); 1 of 6 orthologous groups present.

- ChiX, Type X secretion system peptidoglycan hydrolase component ChiX (COG6078): H8S90_RS21120 (WP_222852152.1, 260 aa)
Not found in this genome: ChiW (COG6077), ChiY (COG6079), ChiZ (COG6080), LydA (COG6081), ZliS (COG3926)
